Nicotinate and nicotinamide metabolism in Candida tropicalis (strain ATCC MYA-3404 / T1)
Subsystem of Path2Models BMID000000141934, a genome-scale metabolic model of Candida tropicalis (strain ATCC MYA-3404 / T1). It holds 16 reactions and 13 genes.
The model assigns no subsystems; reactions are grouped by the KEGG pathway of their KEGG reaction, so a group may be only a fragment of its pathway. Arrows are two-way because the pipeline did not curate directions.

1. Nicotinate-nucleotide:pyrophosphate phosphoribosyltransferase (carboxylating), EC 2.4.2.19
   2 H(+) + 5-phosphoribosyl diphosphate + quinolinate(2-) <-> diphosphate(3-) + CO(2) + nicotinate beta-D-ribonucleotide  (intracellular)
   Genes: CTRG_03983

2. Nicotinate D-ribonucleotide phosphohydrolase, EC 3.1.3.5
   nicotinate beta-D-ribonucleotide + H2O <-> beta-D-ribosylnicotinate + phosphate  (intracellular)
   Genes: CTRG_04132

3. ATP:beta-D-ribosylnicotinate 5-phosphotransferase, EC 2.7.1.173
   H(+) + nicotinate beta-D-ribonucleotide + ADP <-> beta-D-ribosylnicotinate + ATP  (intracellular)
   Genes: CTRG_00387

4. Nicotinate D-ribonucleoside:orthophosphate ribosyltransferase, EC 2.4.2.1
   H(+) + nicotinate + alpha-D-ribose 1-phosphate(2-) <-> beta-D-ribosylnicotinate + phosphate  (intracellular)
   Genes: PNP1 [CTRG_02598]

5. nicotinate D-ribonucleoside ribohydrolase, EC 3.2.2.3
   H(+) + nicotinate + beta-D-ribose <-> beta-D-ribosylnicotinate + H2O  (intracellular)
   Genes: CTRG_01682

6. ATP:nicotinamide-nucleotide adenylyltransferase, EC 2.7.7.1, 2.7.7.18
   H(+) + nicotinate beta-D-ribonucleotide + ATP <-> diphosphate(3-) + deamido-NAD(2-)  (intracellular)
   Genes: CTRG_01044

7. Deamido-NAD+:L-glutamine amido-ligase (AMP-forming), EC 6.3.1.5, 6.3.5.1
   H2O + ATP + deamido-NAD(2-) + L-glutamine zwitterion <-> H(+) + diphosphate(3-) + AMP + NAD(+) + L-glutamate  (intracellular)
   Genes: CTRG_01244

8. ATP:nicotinamide-nucleotide adenylyltransferase, EC 2.7.7.1, 2.7.7.18
   H(+) + ATP + beta-nicotinamide D-ribonucleotide <-> diphosphate(3-) + NAD(+)  (intracellular)
   Genes: CTRG_01044

9. NAD nucleosidase, mitochondrial, EC 3.2.2.5, 3.2.2.6, 3.5.1.-
   H2O + NAD(+) <-> H(+) + nicotinamide + ADP-D-ribose  (intracellular)
   Genes: HST2 [CTRG_00859] or SIR2 [CTRG_01223] or HST1 [CTRG_03242] or HST3 [CTRG_05386]

10. Nicotinamide amidohydrolase, EC 3.5.1.19
   H2O + nicotinamide <-> NH4(+) + nicotinate  (intracellular)
   Genes: PNC1 [CTRG_05150]

11. Nicotinate D-ribonucleotide:diphosphate phosphoribosyltransferase, EC 2.4.2.11
   H(+) + nicotinate + 5-phosphoribosyl diphosphate <-> diphosphate(3-) + nicotinate beta-D-ribonucleotide  (intracellular)
   Genes: NPT1 [CTRG_05154]

12. deamido-NAD+:ammonia ligase (AMP-forming), EC 6.3.1.5, 6.3.5.1
   H(+) + diphosphate(3-) + AMP + NAD(+) <-> NH4(+) + ATP + deamido-NAD(2-)  (intracellular)
   Genes: CTRG_01244

13. N-Ribosylnicotinamide:orthophosphate ribosyltransferase, EC 2.4.2.1
   H(+) + nicotinamide + alpha-D-ribose 1-phosphate(2-) <-> beta-nicotinamide D-riboside + phosphate  (intracellular)
   Genes: PNP1 [CTRG_02598]

14. Nicotinamide ribonucleotide phosphohydrolase, EC 3.1.3.5
   H2O + beta-nicotinamide D-ribonucleotide <-> beta-nicotinamide D-riboside + phosphate  (intracellular)
   Genes: CTRG_04132

15. ATP:N-ribosylnicotinamide 5'-phosphotransferase, EC 2.7.1.22
   H(+) + beta-nicotinamide D-ribonucleotide + ADP <-> beta-nicotinamide D-riboside + ATP  (intracellular)
   Genes: CTRG_00387

16. N-ribosylnicotinamide ribohydrolase, EC 3.2.2.1, 3.2.2.3
   H(+) + nicotinamide + beta-D-ribose <-> beta-nicotinamide D-riboside + H2O  (intracellular)
   Genes: CTRG_01682